N-acetylneuraminate degradation in Segatella maculosa OT 289

Class: Amino-sugar metabolism. Proteins placed by automatic annotation (unreviewed entries).

Sub-pathway: D-fructose 6-phosphate from N-acetylneuraminate
Step 5 of 5: glucosamine-6-phosphate deaminase (EC 3.5.99.6). Genes: nagB (HMPREF9944_00090, H1HIU6)
  alpha-D-glucosamine 6-phosphate + H2O = beta-D-fructose 6-phosphate + NH4(+) [RHEA:12172]
